KBase model GCF_000022045.1: genome-scale metabolic model of Cyanothece sp. PCC 7425

The model has 1144 reactions, 1074 metabolites and 809 genes. Metabolites by compartment: cytosol 996, extracellular space 78.
The model file names no subsystems; reactions are grouped by the subsystem or pathway that their identifiers have in BiGG, VMH, KEGG or MetaCyc, so a group may be only a fragment of its pathway.

Subsystems (reactions, genes):
- Reactions with no subsystem: 211, 208
- Glycerophospholipid metabolism: 82, 13
- Exchange and demand reactions: 80, 0
- Transport: 55, 47
- Purine metabolism: 49, 46
- Porphyrin and chlorophyll metabolism: 46, 46
- Pyrimidine metabolism: 37, 28
- Fatty acid biosynthesis: 30, 23
- Arginine and proline metabolism: 22, 19
- Glycolysis / Gluconeogenesis: 19, 28
- Phenylalanine, tyrosine and tryptophan biosynthesis: 19, 19
- Folate biosynthesis: 18, 12
- Lipopolysaccharide biosynthesis: 18, 12
- Glycine, serine and threonine metabolism: 18, 18
- Fatty acid elongation: 17, 4
- Ubiquinone and other terpenoid-quinone biosynthesis: 17, 17
- Transport, Inner Membrane: 16, 28
- Pentose phosphate pathway: 16, 17
- Cysteine and methionine metabolism: 15, 18
- Nicotinate and nicotinamide metabolism: 14, 14
- Amino sugar and nucleotide sugar metabolism: 14, 19
- Oxidative Phosphorylation: 13, 18
- Terpenoid backbone biosynthesis: 13, 10
- Alanine, aspartate and glutamate metabolism: 13, 29
- Pantothenate and CoA biosynthesis: 11, 7
- Histidine metabolism: 11, 15
- Valine, leucine and isoleucine degradation: 11, 8
- Lipopolysaccharide Biosynthesis / Recycling: 10, 0
- Pyruvate metabolism: 9, 12
- Inorganic Ion Transport and Metabolism: 9, 23
- Riboflavin metabolism: 9, 6
- Valine, leucine and isoleucine biosynthesis: 9, 7
- Starch and sucrose metabolism: 8, 7
- Lysine biosynthesis: 8, 5
- Nitrogen metabolism: 8, 11
- Peptidoglycan biosynthesis: 7, 5
- Vitamin B6 metabolism: 7, 8
- One carbon pool by folate: 7, 5
- Glyoxylate and dicarboxylate metabolism: 7, 7
- Fructose and mannose metabolism: 6, 9
- Streptomycin biosynthesis: 6, 12
- Citrate cycle (TCA cycle): 6, 4
- Thiamine metabolism: 6, 5
- Carbon fixation in photosynthetic organisms: 6, 11
- Propanoate metabolism: 6, 3
- Cofactor and Prosthetic Group Biosynthesis: 5, 10
- beta-Alanine metabolism: 5, 5
- Glutathione metabolism: 4, 7
- Phenylalanine metabolism: 4, 4
- Galactose metabolism: 4, 11
- Naphthalene degradation: 4, 2
- Alternate Carbon Metabolism: 4, 4
- Carotenoid biosynthesis: 3, 1
- Methane metabolism: 3, 7
- Glycerolipid metabolism: 3, 4
- Fatty Acid Degradation: 3, 4
- Lysine degradation: 3, 2
- Citric Acid Cycle: 3, 3
- D-Glutamine and D-glutamate metabolism: 3, 3
- Taurine and hypotaurine metabolism: 2, 2
- Transport, Vacuolar: 2, 2
- Inositol phosphate metabolism: 2, 1
- Transport, extracellular: 2, 2
- Aminobenzoate degradation: 2, 3
- Sulfur metabolism: 2, 2
- superpathway of chorismate metabolism: 2, 1
- Lipid A-core biosynthesis (E. coli K-12): 2, 5
- adenosylcobalamin biosynthesis II (aerobic): 2, 2
- D-Alanine metabolism: 2, 1
- aerobic respiration I (cytochrome c): 2, 3
- long-chain fatty acid activation: 2, 5
- Biotin metabolism: 2, 2
- Valine, leucine, and isoleucine metabolism: 2, 1
- superpathway of (Kdo)2-lipid A biosynthesis: 1, 1
- (aminomethyl)phosphonate degradation: 1, 3
- Cysteine Metabolism: 1, 3
- Polycyclic aromatic hydrocarbon degradation: 1, 1
- Purine and Pyrimidine Biosynthesis: 1, 1
- poly(ribitol phosphate) wall teichoic acid biosynthesis I (B. subtilis): 1, 1
- Cyanoamino acid metabolism: 1, 1
- Butirosin and neomycin biosynthesis: 1, 1
- Teichoic acid biosynthesis: 1, 1
- superpathway of phospholipid biosynthesis I (bacteria): 1, 2
- Peptidoglycan Metabolism: 1, 2
- Synthesis and degradation of ketone bodies: 1, 1
- Transport, periplasmatic: 1, 1
- Lipoic acid metabolism: 1, 1
- superoxide radicals degradation: 1, 2
- choline-O-sulfate degradation: 1, 1
- TCA cycle VII (acetate-producers): 1, 1
- Tyrosine metabolism: 1, 1
- Dioxin degradation: 1, 1
- Oxidoreduction of electron transfer metabolites: 1, 9
- rubber biosynthesis: 1, 1
- heterolactic fermentation: 1, 1
- ATP biosynthesis: 1, 6
- Butanoate metabolism: 1, 5
- superpathway of methylglyoxal degradation: 1, 1
- Pentose and glucuronate interconversions: 1, 1
- ophiobolin F biosynthesis: 1, 1
- enterobacterial common antigen biosynthesis: 1, 1
- Quinone Biosynthesis: 1, 1
- Carbon fixation pathways in prokaryotes: 1, 2
- Channel-type facilitator: 1, 3
- Styrene degradation: 1, 1
- Biosynthesis of siderophore group nonribosomal peptides: 1, 1
- Nucleotide Metabolism: 1, 1
- arsenic detoxification (mammals): 1, 1
- superpathway of histidine, purine, and pyrimidine biosynthesis: 1, 1
- Transport, Outer Membrane Porin: 1, 5
- Tryptophan metabolism: 1, 1
- sedoheptulose bisphosphate bypass: 1, 2
- superpathway of purine nucleotides de novo biosynthesis II: 1, 1
- pentose phosphate pathway (oxidative branch) I: 1, 1
- Fatty acid activation: 1, 5
- Fatty acid synthesis: 1, 0
- L-lysine biosynthesis I: 1, 0
- Toluene degradation: 1, 0
- Lipids: 1, 0

Biomass reaction GramNegativeBiomass auto biomass: 35.5403 H2O + 40.1102 ATP + 0.00309647 NAD + 0.00309647 NADP + 0.00309647 CoA + 0.00309647 FAD + 0.00309647 Pyridoxal phosphate + 0.00309647 S-Adenosyl-L-methionine + 0.219088 L-Glutamate + 0.00309647 Heme + 0.00309647 Mn2+ + 0.50987 Glycine + 0.00309647 Zn2+ + 0.427934 L-Alanine + 0.135407 GTP + 0.285438 L-Lysine + 0.200831 L-Aspartate + 0.00309647 GSH + 0.00309647 Sulfate + 0.246697 L-Arginine + 0.0841036 CTP + 0.219088 L-Glutamine + 0.179456 L-Serine + 0.00309647 TPP + 0.00309647 Cu2+ + 0.127801 L-Methionine + 0.0908319 UTP + 0.00309647 Ca2+ + 0.0472019 L-Tryptophan + 0.154519 L-Phenylalanine + 0.120677 L-Tyrosine + 0.0761465 L-Cysteine + 0.00309647 Tetrahydrofolate + 0.00309647 Cl- + 0.375389 L-Leucine + 0.0158283 dATP + 0.00309647 Putrescine + 0.0792636 L-Histidine + 0.184355 L-Proline + 0.200831 L-Asparagine + 0.00309647 Co2+ + 0.352233 L-Valine + 0.211073 L-Threonine + 0.00309647 Calomide + 0.00309647 10-Formyltetrahydrofolate + 0.00309647 K+ + 0.00309647 Riboflavin + 0.0162128 dGTP + 0.00309647 Mg + 0.00309647 Spermidine + 0.241799 L-Isoleucine + 0.00309647 5-Methyltetrahydrofolate + 0.0162128 dCTP + 0.0158283 TTP + 0.00309647 Siroheme + 0.0250106 Bactoprenyl diphosphate + 0.00309647 Fe2+ + 0.00309647 fe3 + 0.00309647 ACP + 0.00309647 2-Demethylmenaquinone 8 + 0.0250106 core oligosaccharide lipid A + 0.00309647 Menaquinone 8 + 0.010648 phosphatidylethanolamine dioctadecanoyl + 0.010648 Phosphatidylglycerol dioctadecanoyl + 0.00309647 Ubiquinone-8 + 0.0250106 Peptidoglycan polymer (n subunits) + 0.010648 Diisoheptadecanoylphosphatidylethanolamine + 0.010648 Dianteisoheptadecanoylphosphatidylethanolamine + 0.010648 Diisoheptadecanoylphosphatidylglycerol + 0.010648 Dianteisoheptadecanoylphosphatidylglycerol + 0.010648 Stearoylcardiolipin (B. subtilis) + 0.010648 Isoheptadecanoylcardiolipin (B. subtilis) + 0.010648 Anteisoheptadecanoylcardiolipin (B. subtilis) + Protein biosynthesis + DNA replication + RNA transcription => 40 ADP + 39.9969 Phosphate + 0.4846 PPi + 40 H+ + 0.00309647 Dimethylbenzimidazole + 0.00309647 Cobinamide + Biomass + 0.00309647 apo-ACP + 0.0250106 Peptidoglycan polymer (n-1 subunits)